Pathway: Ubiquinone and other terpenoid-quinone biosynthesis - Iodobacter ciconiae
KEGG pathway iod00130
Organism: Iodobacter ciconiae (Prokaryotes > Bacteria > Betaproteobacteria > Iodobacter)
Derived from the reference map by orthology, which does not show that the pathway is active here.
Class: Metabolism > Metabolism of cofactors and vitamins

Ubiquinone biosynthesis, prokaryotes, chorismate (+ polyprenyl-PP) => ubiquinol (module M00117, complete in this genome)
Step 1: Chorismate <=> 4-Hydroxybenzoate. 4-Hydroxybenzoate + Pyruvate <=> Chorismate (R01302, EC 4.1.3.40). Catalysed by chorismate lyase: EJO50_00355.
Step 2: 4-Hydroxybenzoate + all-trans-Polyprenyl diphosphate => 4-Hydroxy-3-polyprenylbenzoate. all-trans-Polyprenyl diphosphate + 4-Hydroxybenzoate <=> 4-Hydroxy-3-polyprenylbenzoate + Diphosphate (R05000, EC 2.5.1.39). Catalysed by 4-hydroxybenzoate polyprenyltransferase: EJO50_00350.
Step 3: 4-Hydroxy-3-polyprenylbenzoate => 2-Polyprenylphenol. 2-Polyprenylphenol + CO2 <=> 4-Hydroxy-3-polyprenylbenzoate (R04985, EC 4.1.1.98). Catalysed by 4-hydroxy-3-polyprenylbenzoate decarboxylase: EJO50_08625; flavin prenyltransferase: EJO50_12285.
Step 4: 2-Polyprenylphenol => 2-Polyprenyl-6-hydroxyphenol. 2-Polyprenylphenol + NADPH + H+ + Oxygen <=> 2-Polyprenyl-6-hydroxyphenol + NADP+ + H2O (R08768, EC 1.14.13.240). Catalysed by 2-polyprenylphenol 6-hydroxylase: EJO50_09125.
Step 5: 2-Polyprenyl-6-hydroxyphenol => 2-Polyprenyl-6-methoxyphenol. 2-Polyprenyl-6-hydroxyphenol + S-Adenosyl-L-methionine <=> 2-Polyprenyl-6-methoxyphenol + S-Adenosyl-L-homocysteine (R08769, EC 2.1.1.222). Catalysed by 2-polyprenyl-6-hydroxyphenyl methylase / 3-demethylubiquinone-9 3-methyltransferase: ubiG (EJO50_00795).
Step 6: 2-Polyprenyl-6-methoxyphenol => 2-Methoxy-6-all-trans-polyprenyl-1,4-benzoquinol. 2-Polyprenyl-6-methoxyphenol + Oxygen <=> 2-Methoxy-6-all-trans-polyprenyl-1,4-benzoquinol + H2O (R12658, EC 1.14.13.-). Catalysed by 2-octaprenyl-6-methoxyphenol hydroxylase: EJO50_00475.
Step 7: 2-Methoxy-6-all-trans-polyprenyl-1,4-benzoquinol => 5-Methoxy-2-methyl-3-(all-trans-polyprenyl)benzene-1,4-diol. S-Adenosyl-L-methionine + 2-Methoxy-6-all-trans-polyprenyl-1,4-benzoquinol <=> S-Adenosyl-L-homocysteine + 5-Methoxy-2-methyl-3-(all-trans-polyprenyl)benzene-1,4-diol (R09737, EC 2.1.1.201). Catalysed by demethylmenaquinone methyltransferase / 2-methoxy-6-polyprenyl-1,4-benzoquinol methylase: ubiE (EJO50_10685).
Step 8: 5-Methoxy-2-methyl-3-(all-trans-polyprenyl)benzene-1,4-diol => 3-Demethylubiquinol. 5-Methoxy-2-methyl-3-(all-trans-polyprenyl)benzene-1,4-diol + Reduced acceptor + Oxygen <=> 3-Demethylubiquinol + Acceptor + H2O (R12067, EC 1.14.99.60). Catalysed by 3-demethoxyubiquinol 3-hydroxylase: coq7 (EJO50_14790).
Step 9: 3-Demethylubiquinol => Ubiquinol. S-Adenosyl-L-methionine + 3-Demethylubiquinol <=> S-Adenosyl-L-homocysteine + Ubiquinol (R12657, EC 2.1.1.64). Catalysed by 2-polyprenyl-6-hydroxyphenyl methylase / 3-demethylubiquinone-9 3-methyltransferase: ubiG.

Ubiquinone biosynthesis, O2-independent, prokaryotes, chorismate (+ polyprenyl-PP) => ubiquinol (module M00989, complete in this genome)
Step 1: Chorismate <=> 4-Hydroxybenzoate. Reaction R01302 (EJO50_00355), as in step 1 of module M00117.
Step 2: 4-Hydroxybenzoate + all-trans-Polyprenyl diphosphate => 4-Hydroxy-3-polyprenylbenzoate. Reaction R05000 (EJO50_00350), as in step 2 of module M00117.
Step 3: 4-Hydroxy-3-polyprenylbenzoate => 2-Polyprenylphenol. Reaction R04985 (EJO50_08625, EJO50_12285), as in step 3 of module M00117.
Step 4: 2-Polyprenylphenol => 2-Polyprenyl-6-hydroxyphenol. 2-Polyprenylphenol + Prephenate + Acceptor <=> 2-Polyprenyl-6-hydroxyphenol + Phenylpyruvate + CO2 + Reduced acceptor (R13439, EC 1.97.1.15). Catalysed by 2-(all-trans-polyprenyl)phenol 6-hydroxylase (prephenate) UbiU: EJO50_14000; 2-(all-trans-polyprenyl)phenol 6-hydroxylase (prephenate) UbiV: EJO50_14005.
Step 5: 2-Polyprenyl-6-hydroxyphenol => 2-Polyprenyl-6-methoxyphenol. Reaction R08769 (ubiG), as in step 5 of module M00117.
Step 6: 2-Polyprenyl-6-methoxyphenol => 2-Methoxy-6-all-trans-polyprenyl-1,4-benzoquinol. 2-Polyprenyl-6-methoxyphenol + Prephenate + Acceptor <=> 2-Methoxy-6-all-trans-polyprenyl-1,4-benzoquinol + Phenylpyruvate + CO2 + Reduced acceptor (R13440, EC 1.97.1.15). Catalysed by 2-(all-trans-polyprenyl)phenol 6-hydroxylase (prephenate) UbiU: EJO50_14000; 2-(all-trans-polyprenyl)phenol 6-hydroxylase (prephenate) UbiV: EJO50_14005.
Step 7: 2-Methoxy-6-all-trans-polyprenyl-1,4-benzoquinol => 5-Methoxy-2-methyl-3-(all-trans-polyprenyl)benzene-1,4-diol. Reaction R09737 (ubiE), as in step 7 of module M00117.
Step 8: 5-Methoxy-2-methyl-3-(all-trans-polyprenyl)benzene-1,4-diol => 3-Demethylubiquinol. 5-Methoxy-2-methyl-3-(all-trans-polyprenyl)benzene-1,4-diol + Prephenate + Acceptor <=> 3-Demethylubiquinol + Phenylpyruvate + CO2 + Reduced acceptor (R13441, EC 1.97.1.15). Catalysed by 2-(all-trans-polyprenyl)phenol 6-hydroxylase (prephenate) UbiU: EJO50_14000; 2-(all-trans-polyprenyl)phenol 6-hydroxylase (prephenate) UbiV: EJO50_14005.
Step 9: 3-Demethylubiquinol => Ubiquinol. Reaction R12657 (ubiG), as in step 9 of module M00117.

Further reactions
  Demethylmenaquinol => Menaquinol. Demethylmenaquinol + S-Adenosyl-L-methionine <=> Menaquinol + S-Adenosyl-L-homocysteine (R09736, EC 2.1.1.163). Catalysed by demethylmenaquinone methyltransferase / 2-methoxy-6-polyprenyl-1,4-benzoquinol methylase: ubiE.
  Phylloquinone => Phylloquinol. Phylloquinone + NADH + H+ <=> Phylloquinol + NAD+ (R03816, EC 1.6.5.2). Catalysed by NAD(P)H dehydrogenase (quinone): EJO50_15195.
  Links 2-Polyprenyl-3-methyl-6-methoxy-1,4-benzoquinone and 2-Polyprenyl-3-methyl-5-hydroxy-6-methoxy-1,4-benzoquinone. 2-Polyprenyl-3-methyl-6-methoxy-1,4-benzoquinone + Reduced acceptor + Oxygen <=> 2-Polyprenyl-3-methyl-5-hydroxy-6-methoxy-1,4-benzoquinone + Acceptor + H2O (R08775, EC 1.14.13.-). Catalysed by 3-demethoxyubiquinol 3-hydroxylase: coq7.
  Menaquinone => Menaquinol. Menaquinone + H+ + NADH <=> Menaquinol + NAD+ (R02964, EC 1.6.5.2). Catalysed by NAD(P)H dehydrogenase (quinone): EJO50_15195.
  3-(4-Hydroxyphenyl)pyruvate => Homogentisate. 3-(4-Hydroxyphenyl)pyruvate + Oxygen <=> Homogentisate + CO2 (R02521, EC 1.13.11.27). Catalysed by 4-hydroxyphenylpyruvate dioxygenase: hppD (EJO50_08270).
  2-Polyprenyl-6-methoxyphenol + Oxygen <=> 2-Polyprenyl-6-methoxy-1,4-benzoquinone + H2O (R08773, EC 1.14.13.-). Catalysed by 2-octaprenyl-6-methoxyphenol hydroxylase: EJO50_00475.
  2-Polyprenyl-6-methoxy-1,4-benzoquinone + S-Adenosyl-L-methionine <=> 2-Polyprenyl-3-methyl-6-methoxy-1,4-benzoquinone + S-Adenosyl-L-homocysteine (R08774). Catalysed by demethylmenaquinone methyltransferase / 2-methoxy-6-polyprenyl-1,4-benzoquinol methylase: ubiE.

Other genes on the map
  EJO50_14010: hypothetical protein [K24843]

Modules complete in this genome
  Ubiquinone biosynthesis, prokaryotes, chorismate (+ polyprenyl-PP) => ubiquinol (M00117)
  Ubiquinone biosynthesis, O2-independent, prokaryotes, chorismate (+ polyprenyl-PP) => ubiquinol (M00989)
